Pentose and glucuronate interconversion in Streptomyces coryli

Class: Carbohydrate metabolism. Proteins placed by automatic annotation (unreviewed entries).

Member: mannonate dehydratase (EC 4.2.1.8). Genes: G5C51_24765 (A0A6G4U6U3)
  D-mannonate = 2-dehydro-3-deoxy-D-gluconate + H2O [RHEA:20097]
